Organism: Marchantia polymorpha
Source: MapMan bin assignment (MapMan store resource 538)

Genes assigned to this bin (1):
- mapoly0058s0033

MapMan bin: RNA processing > RNA modification > mRNA polyadenylation > Cleavage and Polyadenylation Specificity Factor (CPSF) complex > phosphatase component Ssu72
Identifier: 16.2.2.2.10
Parent bin: RNA processing > RNA modification > mRNA polyadenylation > Cleavage and Polyadenylation Specificity Factor (CPSF) complex
